RNA biosynthesis > transcriptional regulation > Homeobox  transcription factor superfamily
Lolium perenne, MapMan bin assignment (PLAZA 5.0)

Identifier: 15.5.3
Parent bin: RNA biosynthesis > transcriptional regulation
Child terms with annotated genes: RNA biosynthesis > transcriptional regulation > Homeobox  transcription factor superfamily > transcription factor (HD-ZIP I/II) (28); RNA biosynthesis > transcriptional regulation > Homeobox  transcription factor superfamily > transcription factor (PINTOX) (1); RNA biosynthesis > transcriptional regulation > Homeobox  transcription factor superfamily > transcription factor (NDX) (2); RNA biosynthesis > transcriptional regulation > Homeobox  transcription factor superfamily > transcription factor (zf-HD) (13); RNA biosynthesis > transcriptional regulation > Homeobox  transcription factor superfamily > transcription factor (HD-ZIP III) (5); RNA biosynthesis > transcriptional regulation > Homeobox  transcription factor superfamily > transcription factor (HD-ZIP IV) (14); RNA biosynthesis > transcriptional regulation > Homeobox  transcription factor superfamily > transcription factor (KNOX) (11); RNA biosynthesis > transcriptional regulation > Homeobox  transcription factor superfamily > transcription factor (BEL) (11); RNA biosynthesis > transcriptional regulation > Homeobox  transcription factor superfamily > transcription factor (WOX) (10); RNA biosynthesis > transcriptional regulation > Homeobox  transcription factor superfamily > transcription factor (PHD) (3); RNA biosynthesis > transcriptional regulation > Homeobox  transcription factor superfamily > transcription factor (LD) (1)

RNA biosynthesis > transcriptional regulation > Homeobox  transcription factor superfamily > transcription factor (HD-ZIP I/II) (28):
V3.Lp_chr1_0G11140, V3.Lp_chr1_0G6550, V3.Lp_chr1_0G6830, V3.Lp_chr2_0G18594, V3.Lp_chr2_0G18770, V3.Lp_chr2_0G6064, V3.Lp_chr3_0G13786, V3.Lp_chr4_0G24056, V3.Lp_chr4_0G24434, V3.Lp_chr4_0G24446, V3.Lp_chr4_0G24454, V3.Lp_chr4_0G24464, V3.Lp_chr4_0G24808, V3.Lp_chr4_0G25526, V3.Lp_chr5_0G12138, V3.Lp_chr5_0G14804, V3.Lp_chr5_0G17062, V3.Lp_chr6_0G12632, V3.Lp_chr6_0G15112, V3.Lp_chr6_0G3038, V3.Lp_chr6_0G3046, V3.Lp_chr6_0G9806, V3.Lp_chr7_0.1G10710, V3.Lp_chr7_0.1G5008, V3.Lp_chr7_0.1G5184,
V3.Lp_chr7_0.1G5782, V3.Lp_chr7_0.1G762, V3.Lp_chr7_0.1G766

RNA biosynthesis > transcriptional regulation > Homeobox  transcription factor superfamily > transcription factor (PINTOX) (1):
- V3.Lp_chr7_0.1G8868

RNA biosynthesis > transcriptional regulation > Homeobox  transcription factor superfamily > transcription factor (NDX) (2):
- V3.Lp_chr4_0G24784
- V3.Lp_chr6_0G17396

RNA biosynthesis > transcriptional regulation > Homeobox  transcription factor superfamily > transcription factor (zf-HD) (13):
- V3.Lp_chr5_0G14638
- V3.Lp_chr5_0G8450
- V3.Lp_chr5_0G12794
- V3.Lp_chr7_0.1G5446
- V3.Lp_chr7_0.1G5050
- V3.Lp_chr5_0G12802
- V3.Lp_chr4_0G10748
- V3.Lp_chr3_0G13672
- V3.Lp_chr7_0.1G5456
- V3.Lp_chr5_0G6528
- V3.Lp_chr4_0G6770
- V3.Lp_chr2_0G16932
- V3.Lp_chr6_0G14248

RNA biosynthesis > transcriptional regulation > Homeobox  transcription factor superfamily > transcription factor (HD-ZIP III) (5):
V3.Lp_chr1_0G8626, V3.Lp_chr3_0G8016, V3.Lp_chr4_0G28450, V3.Lp_chr4_0G9162, V3.Lp_chr5_0G2206

RNA biosynthesis > transcriptional regulation > Homeobox  transcription factor superfamily > transcription factor (HD-ZIP IV) (14):
V3.Lp_chr6_0G17218, V3.Lp_chr4_0G10370, V3.Lp_chr3_0G7478, V3.Lp_chr1_0G11610, V3.Lp_chr6_0G13436, V3.Lp_chr7_0.1G7502, V3.Lp_chr2_0G21608, V3.Lp_chr3_0G6892, V3.Lp_chr2_0G19440, V3.Lp_chr3_0G16788, V3.Lp_chr5_0G16986, V3.Lp_chr6_0G6730, V3.Lp_chr7_0.1G1884, V3.Lp_chr7_0.1G7072

RNA biosynthesis > transcriptional regulation > Homeobox  transcription factor superfamily > transcription factor (KNOX) (11):
V3.Lp_chr1_0G2324 V3.Lp_chr2_0G12322 V3.Lp_chr3_0G11086 V3.Lp_chr4_0G27592 V3.Lp_chr4_0G4650 V3.Lp_chr4_0G6346 V3.Lp_chr6_0G12544 V3.Lp_chr6_0G19856 V3.Lp_chr6_0G5560 V3.Lp_chr7_0.1G11996 V3.Lp_scaffold_621G52

RNA biosynthesis > transcriptional regulation > Homeobox  transcription factor superfamily > transcription factor (BEL) (11):
- V3.Lp_chr7_0.1G9386
- V3.Lp_chr4_0G6138
- V3.Lp_chr4_0G25718
- V3.Lp_chr4_0G27584
- V3.Lp_chr3_0G20090
- V3.Lp_chr6_0G7208
- V3.Lp_chr3_0G15304
- V3.Lp_chr1_0G15148
- V3.Lp_chr5_0G444
- V3.Lp_chr1_0G10278
- V3.Lp_chr3_0G15300

RNA biosynthesis > transcriptional regulation > Homeobox  transcription factor superfamily > transcription factor (WOX) (10):
V3.Lp_chr1_0G18262, V3.Lp_chr2_0G22842, V3.Lp_chr3_0G14400, V3.Lp_chr3_0G19918, V3.Lp_chr3_0G17744, V3.Lp_chr5_0G9470, V3.Lp_chr1_0G1534, V3.Lp_chr3_0G20838, V3.Lp_chr7_0.1G6488, V3.Lp_chr2_0G3056

RNA biosynthesis > transcriptional regulation > Homeobox  transcription factor superfamily > transcription factor (PHD) (3):
V3.Lp_chr1_0G17630, V3.Lp_chr3_0G17244, V3.Lp_chr6_0G2886

RNA biosynthesis > transcriptional regulation > Homeobox  transcription factor superfamily > transcription factor (LD) (1):
- V3.Lp_chr3_0G23302
